Bacteriochlorophyll biosynthesis (light-independent) in Methylobacterium terricola

Class: Porphyrin-containing compound metabolism. Proteins placed by automatic annotation (unreviewed entries).

Member: ferredoxin:protochlorophyllide reductase (ATP-dependent) (EC 1.3.7.7). Genes: bchL (FF100_12860, A0A5C4LJK3), bchB (FF100_12870, A0A5C4LK87), bchN (FF100_12875, A0A5C4LKS1)
  chlorophyllide a + oxidized 2[4Fe-4S]-[ferredoxin] + 2 ADP + 2 phosphate = protochlorophyllide a + reduced 2[4Fe-4S]-[ferredoxin] + 2 ATP + 2 H2O [RHEA:28202]
Member: magnesium-protoporphyrin IX monomethyl ester (oxidative) cyclase (EC 1.14.13.81). Genes: acsF (FF100_12825, A0A5C4LMC5)
  Mg-protoporphyrin IX 13-monomethyl ester + 3 NADPH + 3 O2 + 2 H(+) = 3,8-divinyl protochlorophyllide a + 3 NADP(+) + 5 H2O [RHEA:33235]
